Organism: Mus musculus

Inferred computationally, by protein orthology, from the curated human pathway; names of forms and residue numbers follow that pathway's proteins.

Steps in order:

Reaction 1: IGF1,2:p-Y1161,1165,1166-IGF1R binds IRS1,4
IGF1,2:p-3Y-IGF1R + IRS1,4 → IGF1,2:p-IGF1R:IRS1,4
Takes place in: plasma membrane
Where:
  IGF1,2:p-3Y-IGF1R = complex of IGF1,2, p-Y1161,1165,1166-IGF1R
  IGF1,2 = any of IGF1, IGF2(25-91)
  p-Y1161,1165,1166-IGF1R = complex of 2 IGF1R(31-736) (Igf1r), 2 p-Y1161,Y1165,Y1166-IGF1R(741-1367) (Igf1r)
  p-Y1161,Y1165,Y1166-IGF1R(741-1367) (Igf1r): with O4'-phospho-L-tyrosine at 1161, O4'-phospho-L-tyrosine at 1165, O4'-phospho-L-tyrosine at 1166
  IRS1,4 = any of IRS1, IRS4
  IGF1,2:p-IGF1R:IRS1,4 = complex of IGF1,2:p-3Y-IGF1R, IRS1,4
References, PMID: 7559478, 9553137, 7541045, 10531310, 15182363, 17408801, 11557037
Follows, from another pathway: IGF1,2:IGF1R autophosphorylates
Next: step 3

Reaction 2: IGF1,2:p-Y1161,1165,1166-IGF1R binds IRS2
IGF1,2:p-3Y-IGF1R [plasma membrane] + IRS2 [cytosol] → IGF1,2:p-IGF1R:IRS2 [plasma membrane]
Where:
  IGF1,2:p-IGF1R:IRS2 = complex of IRS2, IGF1,2:p-3Y-IGF1R
References, PMID: 8662806, 9852124
Follows, from another pathway: IGF1,2:IGF1R autophosphorylates
Next: step 3

Reaction 3: IGF1,2:p-Y1161,1165,1166-IGF1R phosphorylates IRS1,2,4
IGF1,2:p-IGF1R:IRS1,2,4 [plasma membrane] + ATP [cytosol] → ADP [cytosol] + IGF1,2:p-IGF1R:p-IRS1,2,4 [plasma membrane]
Enzyme or catalyst: IGF1,2:p-IGF1R:IRS1,2,4 [plasma membrane], protein tyrosine kinase activity (active unit: p-Y1161,1165,1166-IGF1R) (EC 2.7.10.2)
Where:
  IGF1,2:p-IGF1R:IRS1,2,4 = complex of IGF1,2:p-3Y-IGF1R, IRS1,2,4
  IRS1,2,4 = any of IRS1, IRS2, IRS4
  IGF1,2:p-IGF1R:p-IRS1,2,4 = complex of IGF1,2:p-3Y-IGF1R, p-IRS1,2,4
  p-IRS1,2,4 = any of phospho-Irs4, phospho-Irs1 {O4'-phospho-L-tyrosine at 612, O4'-phospho-L-tyrosine at 896, O4'-phospho-L-tyrosine at 1179, O4'-phospho-L-tyrosine at 662, O4'-phospho-L-tyrosine at 732, O4'-phospho-L-tyrosine at 941}, phospho-Irs2
  phospho-Irs4: with O4'-phospho-L-tyrosine
  phospho-Irs2: with O4'-phospho-L-tyrosine
References, PMID: 14712218, 9553137, 7876259, 17408801, 9852124, 11316748, 16754202, 9832424, 9003010, 12639902, 8530377
Leads on, in another pathway, to: p-Y-IRS1,p-Y-IRS2 bind PI3K

Genes (sub-pathways included) (49): Akt2, Fgf1, Fgf10, Fgf15, Fgf16, Fgf17, Fgf18, Fgf2, Fgf20, Fgf22, Fgf23, Fgf3, Fgf4, Fgf5, Fgf6, Fgf7, Fgf8, Fgf9, Fgfr1, Fgfr2, Fgfr3, Fgfr4, Flt3, Flt3l, Frs2, Gab1, Gab2, Grb2, Igf1, Igf1r, Igf2, Irs1, Irs2, Irs4, Kl, Klb, Pde3b, Pdpk1, Pik3c3, Pik3ca, Pik3cb, Pik3r1, Pik3r2, Pik3r4, Ptpn11, Sos1, Them4, Tlr9, Trib3

Pathway: IRS-related events triggered by IGF1R
Reactome R-MMU-2428928

Part of: IGF1R signaling cascade
Contains the pathways:
- IRS-mediated signalling

References, PMID: 22649417, 20975071, 18927274, 21042815, 17598937, 20098959